DNA damage response > nonhomologous end-joining (NHEJ) repair > Ku70-Ku80 helicase complex
Avicennia marina, MapMan bin assignment (PLAZA 5.0)

Identifier: 14.4.1
Parent bin: DNA damage response > nonhomologous end-joining (NHEJ) repair
Child terms with annotated genes: DNA damage response > nonhomologous end-joining (NHEJ) repair > Ku70-Ku80 helicase complex > component KU70 (1); DNA damage response > nonhomologous end-joining (NHEJ) repair > Ku70-Ku80 helicase complex > component KU80 (1)

DNA damage response > nonhomologous end-joining (NHEJ) repair > Ku70-Ku80 helicase complex > component KU70 (1):
- MSTRG.17865

DNA damage response > nonhomologous end-joining (NHEJ) repair > Ku70-Ku80 helicase complex > component KU80 (1):
MSTRG.20748
